Organism: Bartonella kosoyi. Proteins placed by automatic annotation (unreviewed entries).

Member: ribonucleoside-diphosphate reductase (EC 1.17.4.1). Genes: nrdF (D1093_02310, A0A5B9CV10), nrdE (D1093_02305, A0A5B9CVS1)
  a 2'-deoxyribonucleoside 5'-diphosphate + [thioredoxin]-disulfide + H2O = a ribonucleoside 5'-diphosphate + [thioredoxin]-dithiol [RHEA:23252]

Pathway: DNA replication (genetic information processing) in Bartonella kosoyi.
